Betaine biosynthesis via choline pathway in Tianweitania populi

Class: Amine and polyamine biosynthesis. Proteins placed by automatic annotation (unreviewed entries).

Sub-pathway: betaine from betaine aldehyde
Step 1 of 1: betaine-aldehyde dehydrogenase (EC 1.2.1.8); choline dehydrogenase (EC 1.1.99.1). Genes: betA (GCM10016234_03350, A0A8J3DMB0)
  betaine aldehyde + NAD(+) + H2O = glycine betaine + NADH + 2 H(+) [RHEA:15305]
  choline + A = betaine aldehyde + AH2 [RHEA:17433]
Step 1 of 1: betaine-aldehyde dehydrogenase (EC 1.2.1.8). Genes: betB (GCM10016234_03320, A0A8J3DMG3)
  betaine aldehyde + NAD(+) + H2O = glycine betaine + NADH + 2 H(+) [RHEA:15305]
  betaine aldehyde + NADP(+) + H2O = glycine betaine + NADPH + 2 H(+) [RHEA:30067]

Not placed at a step:
Other members. Genes: betI (GCM10016234_03380, A0A8J3GIV2)
